Pavir.1NG086200 targets (part 7 of 13)
Panicum virgatum, PlantRegMap

Genes with the motif in their promoter, continued:
Pavir.5KG555000, Pavir.5KG555500, Pavir.5KG556300, Pavir.5KG556400, Pavir.5KG556700, Pavir.5KG556800, Pavir.5KG556900, Pavir.5KG557400, Pavir.5KG557600, Pavir.5KG557700, Pavir.5KG558300, Pavir.5KG558400, Pavir.5KG558700, Pavir.5KG558900, Pavir.5KG559200, Pavir.5KG560000, Pavir.5KG561000, Pavir.5KG561800, Pavir.5KG561900, Pavir.5KG562300, Pavir.5KG562800, Pavir.5KG564500, Pavir.5KG564800, Pavir.5KG565300, Pavir.5KG565600,
Pavir.5KG565700, Pavir.5KG566000, Pavir.5KG566300, Pavir.5KG567600, Pavir.5KG567900, Pavir.5KG568100, Pavir.5KG568300, Pavir.5KG569200, Pavir.5KG569300, Pavir.5KG569400, Pavir.5KG569800, Pavir.5KG570000, Pavir.5KG570700, Pavir.5KG571100, Pavir.5KG571500, Pavir.5KG572000, Pavir.5KG572700, Pavir.5KG573100, Pavir.5KG573700, Pavir.5KG574200, Pavir.5KG575500, Pavir.5KG575600, Pavir.5KG575900, Pavir.5KG576400, Pavir.5KG577500,
Pavir.5KG577700, Pavir.5KG577800, Pavir.5KG578700, Pavir.5KG579100, Pavir.5KG581600, Pavir.5KG581700, Pavir.5KG581900, Pavir.5KG582100, Pavir.5KG582500, Pavir.5KG582600, Pavir.5KG583200, Pavir.5KG583300, Pavir.5KG583600, Pavir.5KG583900, Pavir.5KG584000, Pavir.5KG585200, Pavir.5KG585700, Pavir.5KG585800, Pavir.5KG588200, Pavir.5KG588600, Pavir.5KG589000, Pavir.5KG589100, Pavir.5KG589600, Pavir.5KG590400, Pavir.5KG590500,
Pavir.5KG591200, Pavir.5KG592100, Pavir.5KG592900, Pavir.5KG593000, Pavir.5KG593500, Pavir.5KG593600, Pavir.5KG594100, Pavir.5KG594200, Pavir.5KG595400, Pavir.5KG595800, Pavir.5KG596500, Pavir.5KG596600, Pavir.5KG598400, Pavir.5KG598600, Pavir.5KG600200, Pavir.5KG600300, Pavir.5KG600700, Pavir.5KG601000, Pavir.5KG601400, Pavir.5KG601500, Pavir.5KG603000, Pavir.5KG603100, Pavir.5KG603600, Pavir.5KG604000, Pavir.5KG604200,
Pavir.5KG604500, Pavir.5KG604800, Pavir.5KG604900, Pavir.5KG605400, Pavir.5KG605600, Pavir.5KG605900, Pavir.5KG607100, Pavir.5KG607300, Pavir.5KG608400, Pavir.5KG608700, Pavir.5KG608800, Pavir.5KG609000, Pavir.5KG612500, Pavir.5KG613500, Pavir.5KG614400, Pavir.5KG614700, Pavir.5KG615700, Pavir.5KG616200, Pavir.5KG616700, Pavir.5KG617300, Pavir.5KG619200, Pavir.5KG619400, Pavir.5KG620100, Pavir.5KG620400, Pavir.5KG620900,
Pavir.5KG622600, Pavir.5KG623100, Pavir.5KG623200, Pavir.5KG623900, Pavir.5KG625800, Pavir.5KG626400, Pavir.5KG626500, Pavir.5KG626600, Pavir.5KG626700, Pavir.5KG627300, Pavir.5KG627500, Pavir.5KG627700, Pavir.5KG628100, Pavir.5KG628800, Pavir.5KG629000, Pavir.5KG629200, Pavir.5KG629700, Pavir.5KG629900, Pavir.5KG630000, Pavir.5KG630900, Pavir.5KG631500, Pavir.5KG632200, Pavir.5KG632300, Pavir.5KG632500, Pavir.5KG632700,
Pavir.5KG633300, Pavir.5KG633800, Pavir.5KG635000, Pavir.5KG635600, Pavir.5KG636600, Pavir.5KG636900, Pavir.5KG637500, Pavir.5KG637700, Pavir.5KG638100, Pavir.5KG638400, Pavir.5KG639200, Pavir.5KG639300, Pavir.5KG639900, Pavir.5KG640600, Pavir.5KG641300, Pavir.5KG642000, Pavir.5KG643700, Pavir.5KG644000, Pavir.5KG644500, Pavir.5KG644800, Pavir.5KG645000, Pavir.5KG645200, Pavir.5KG645300, Pavir.5KG647700, Pavir.5KG647900,
Pavir.5KG648300, Pavir.5KG648600, Pavir.5KG649000, Pavir.5KG649200, Pavir.5KG649400, Pavir.5KG649700, Pavir.5KG650100, Pavir.5KG652000, Pavir.5KG652100, Pavir.5KG652500, Pavir.5KG653300, Pavir.5KG653500, Pavir.5KG653800, Pavir.5KG654300, Pavir.5KG655400, Pavir.5KG655800, Pavir.5KG656500, Pavir.5KG657300, Pavir.5KG657400, Pavir.5KG659600, Pavir.5KG661300, Pavir.5KG661400, Pavir.5KG662100, Pavir.5KG662300, Pavir.5KG662500,
Pavir.5KG662700, Pavir.5KG663500, Pavir.5KG663800, Pavir.5KG663900, Pavir.5KG664200, Pavir.5KG664400, Pavir.5KG664700, Pavir.5KG665500, Pavir.5KG665900, Pavir.5KG666100, Pavir.5KG666200, Pavir.5KG666600, Pavir.5KG666700, Pavir.5KG667100, Pavir.5KG667600, Pavir.5KG668700, Pavir.5KG669400, Pavir.5KG669800, Pavir.5KG670500, Pavir.5KG671000, Pavir.5KG671100, Pavir.5KG672300, Pavir.5KG673000, Pavir.5KG673400, Pavir.5KG674100,
Pavir.5KG674700, Pavir.5KG675000, Pavir.5KG675400, Pavir.5KG675500, Pavir.5KG676600, Pavir.5KG677100, Pavir.5KG677600, Pavir.5KG679600, Pavir.5KG680100, Pavir.5KG680300, Pavir.5KG680400, Pavir.5KG681300, Pavir.5KG681600, Pavir.5KG682100, Pavir.5KG682300, Pavir.5KG682400, Pavir.5KG684000, Pavir.5KG684600, Pavir.5KG685300, Pavir.5KG686900, Pavir.5KG688300, Pavir.5KG689200, Pavir.5KG689300, Pavir.5KG689400, Pavir.5KG690900,
Pavir.5KG692300, Pavir.5KG693400, Pavir.5KG693900, Pavir.5KG694600, Pavir.5KG695900, Pavir.5KG696900, Pavir.5KG698000, Pavir.5KG699300, Pavir.5KG699500, Pavir.5KG699600, Pavir.5KG699800, Pavir.5KG701500, Pavir.5KG701800, Pavir.5KG701900, Pavir.5KG702000, Pavir.5KG702100, Pavir.5KG702200, Pavir.5KG702400, Pavir.5KG702500, Pavir.5KG702800, Pavir.5KG702900, Pavir.5KG703000, Pavir.5KG704700, Pavir.5KG705100, Pavir.5KG705200,
Pavir.5KG706500, Pavir.5KG706900, Pavir.5KG707400, Pavir.5KG708500, Pavir.5KG708900, Pavir.5KG709500, Pavir.5KG709900, Pavir.5KG710300, Pavir.5KG710400, Pavir.5KG710500, Pavir.5KG710700, Pavir.5KG711200, Pavir.5KG711300, Pavir.5KG711400, Pavir.5KG711800, Pavir.5KG713800, Pavir.5KG714400, Pavir.5KG714500, Pavir.5KG714900, Pavir.5KG715000, Pavir.5KG715100, Pavir.5KG715300, Pavir.5KG715600, Pavir.5KG715900, Pavir.5KG716100,
Pavir.5KG716500, Pavir.5KG717900, Pavir.5KG718200, Pavir.5KG718800, Pavir.5KG719100, Pavir.5KG721600, Pavir.5KG722300, Pavir.5KG722400, Pavir.5KG722500, Pavir.5KG722600, Pavir.5KG722700, Pavir.5KG723100, Pavir.5KG723200, Pavir.5KG723700, Pavir.5KG723800, Pavir.5KG723900, Pavir.5KG724100, Pavir.5KG724200, Pavir.5KG724500, Pavir.5KG725000, Pavir.5KG725100, Pavir.5KG725400, Pavir.5KG725900, Pavir.5KG726200, Pavir.5KG727700,
Pavir.5KG728100, Pavir.5KG728500, Pavir.5KG728900, Pavir.5KG729200, Pavir.5KG729300, Pavir.5KG730100, Pavir.5KG730800, Pavir.5KG731000, Pavir.5KG731100, Pavir.5KG731300, Pavir.5KG731500, Pavir.5KG731600, Pavir.5KG731700, Pavir.5KG731900, Pavir.5KG732000, Pavir.5KG732500, Pavir.5KG734500, Pavir.5KG734600, Pavir.5KG735000, Pavir.5KG735300, Pavir.5KG736300, Pavir.5KG737100, Pavir.5KG737500, Pavir.5KG739800, Pavir.5KG739900,
Pavir.5KG740000, Pavir.5KG740500, Pavir.5KG741200, Pavir.5KG741500, Pavir.5KG741600, Pavir.5KG741900, Pavir.5KG742800, Pavir.5KG743000, Pavir.5KG743500, Pavir.5KG744300, Pavir.5KG745800, Pavir.5KG746200, Pavir.5KG746300, Pavir.5KG746400, Pavir.5KG746500, Pavir.5KG748700, Pavir.5KG749600, Pavir.5KG749800, Pavir.5KG750400, Pavir.5KG750800, Pavir.5KG753700, Pavir.5KG753800, Pavir.5KG754400, Pavir.5KG754700, Pavir.5KG755500,
Pavir.5KG757300, Pavir.5KG758400, Pavir.5KG759900, Pavir.5KG760200, Pavir.5KG760300, Pavir.5KG761800, Pavir.5KG762700, Pavir.5KG763000, Pavir.5KG763100, Pavir.5KG763200, Pavir.5KG763300, Pavir.5KG763500, Pavir.5KG764000, Pavir.5KG764300, Pavir.5KG764500, Pavir.5KG767600, Pavir.5KG767700, Pavir.5KG768100, Pavir.5KG768700, Pavir.5KG769100, Pavir.5KG769800, Pavir.5KG769900, Pavir.5KG770400, Pavir.5KG771100, Pavir.5KG771800,
Pavir.5KG771900, Pavir.5KG772100, Pavir.5KG773200, Pavir.5KG773300, Pavir.5KG773600, Pavir.5KG773700, Pavir.5KG773800, Pavir.5KG775200, Pavir.5KG775400, Pavir.5KG776200, Pavir.5KG776500, Pavir.5KG777100, Pavir.5KG777500, Pavir.5KG778000, Pavir.5KG778500, Pavir.5KG779400, Pavir.5KG780700, Pavir.5KG780900, Pavir.5KG781200, Pavir.5KG781800, Pavir.5NG000200, Pavir.5NG000400, Pavir.5NG000500, Pavir.5NG001100, Pavir.5NG001700,
Pavir.5NG002000, Pavir.5NG002100, Pavir.5NG002800, Pavir.5NG003000, Pavir.5NG005100, Pavir.5NG005500, Pavir.5NG005900, Pavir.5NG006000, Pavir.5NG007100, Pavir.5NG007700, Pavir.5NG007800, Pavir.5NG008200, Pavir.5NG009500, Pavir.5NG010600, Pavir.5NG010700, Pavir.5NG012000, Pavir.5NG012500, Pavir.5NG013200, Pavir.5NG016000, Pavir.5NG016800, Pavir.5NG016900, Pavir.5NG017000, Pavir.5NG018400, Pavir.5NG019200, Pavir.5NG019400,
Pavir.5NG020400, Pavir.5NG020900, Pavir.5NG021000, Pavir.5NG021200, Pavir.5NG021400, Pavir.5NG022000, Pavir.5NG022300, Pavir.5NG022400, Pavir.5NG022800, Pavir.5NG024000, Pavir.5NG024500, Pavir.5NG024700, Pavir.5NG025700, Pavir.5NG027000, Pavir.5NG027100, Pavir.5NG027200, Pavir.5NG027600, Pavir.5NG027900, Pavir.5NG028000, Pavir.5NG028100, Pavir.5NG028500, Pavir.5NG028800, Pavir.5NG029700, Pavir.5NG030200, Pavir.5NG030300,
Pavir.5NG031000, Pavir.5NG031600, Pavir.5NG031700, Pavir.5NG031800, Pavir.5NG032100, Pavir.5NG032200, Pavir.5NG032400, Pavir.5NG032700, Pavir.5NG033100, Pavir.5NG033500, Pavir.5NG034100, Pavir.5NG035100, Pavir.5NG035200, Pavir.5NG035300, Pavir.5NG035400, Pavir.5NG035600, Pavir.5NG035800, Pavir.5NG036200, Pavir.5NG036300, Pavir.5NG036600, Pavir.5NG037200, Pavir.5NG037900, Pavir.5NG038100, Pavir.5NG038600, Pavir.5NG039100,
Pavir.5NG039500, Pavir.5NG040300, Pavir.5NG040700, Pavir.5NG042000, Pavir.5NG042700, Pavir.5NG042800, Pavir.5NG042900, Pavir.5NG043300, Pavir.5NG043400, Pavir.5NG043900, Pavir.5NG044000, Pavir.5NG044100, Pavir.5NG044800, Pavir.5NG045900, Pavir.5NG046300, Pavir.5NG046400, Pavir.5NG047100, Pavir.5NG047300, Pavir.5NG048400, Pavir.5NG048500, Pavir.5NG048700, Pavir.5NG048800, Pavir.5NG049300, Pavir.5NG049600, Pavir.5NG049900,
Pavir.5NG050100, Pavir.5NG050800, Pavir.5NG050900, Pavir.5NG051200, Pavir.5NG051500, Pavir.5NG051600, Pavir.5NG051800, Pavir.5NG052600, Pavir.5NG053500, Pavir.5NG053900, Pavir.5NG054300, Pavir.5NG055200, Pavir.5NG056000, Pavir.5NG056400, Pavir.5NG056900, Pavir.5NG057000, Pavir.5NG057100, Pavir.5NG057300, Pavir.5NG058800, Pavir.5NG060800, Pavir.5NG061500, Pavir.5NG061600, Pavir.5NG062300, Pavir.5NG062400, Pavir.5NG062500,
Pavir.5NG062700, Pavir.5NG063000, Pavir.5NG063400, Pavir.5NG063800, Pavir.5NG064200, Pavir.5NG064900, Pavir.5NG065100, Pavir.5NG065400, Pavir.5NG066000, Pavir.5NG066700, Pavir.5NG067500, Pavir.5NG067700, Pavir.5NG067900, Pavir.5NG069000, Pavir.5NG069200, Pavir.5NG069500, Pavir.5NG070100, Pavir.5NG071200, Pavir.5NG071300, Pavir.5NG071600, Pavir.5NG071700, Pavir.5NG072500, Pavir.5NG072700, Pavir.5NG073100, Pavir.5NG074000,
Pavir.5NG074700, Pavir.5NG075500, Pavir.5NG076200, Pavir.5NG077100, Pavir.5NG077300, Pavir.5NG077700, Pavir.5NG078600, Pavir.5NG079300, Pavir.5NG079400, Pavir.5NG079700, Pavir.5NG079900, Pavir.5NG080400, Pavir.5NG082400, Pavir.5NG082500, Pavir.5NG082900, Pavir.5NG084600, Pavir.5NG086000, Pavir.5NG086200, Pavir.5NG086300, Pavir.5NG086700, Pavir.5NG087300, Pavir.5NG088400, Pavir.5NG088800, Pavir.5NG089700, Pavir.5NG090700,
Pavir.5NG091200, Pavir.5NG091300, Pavir.5NG091500, Pavir.5NG091600, Pavir.5NG092400, Pavir.5NG092900, Pavir.5NG093100, Pavir.5NG093300, Pavir.5NG093500, Pavir.5NG094800, Pavir.5NG094900, Pavir.5NG095000, Pavir.5NG095500, Pavir.5NG096000, Pavir.5NG098800, Pavir.5NG098900, Pavir.5NG099800, Pavir.5NG100000, Pavir.5NG100300, Pavir.5NG101000, Pavir.5NG101200, Pavir.5NG101800, Pavir.5NG102000, Pavir.5NG102500, Pavir.5NG103300,
Pavir.5NG103400, Pavir.5NG103500, Pavir.5NG104000, Pavir.5NG105200, Pavir.5NG105700, Pavir.5NG106300, Pavir.5NG106600, Pavir.5NG106800, Pavir.5NG107000, Pavir.5NG107100, Pavir.5NG107200, Pavir.5NG107600, Pavir.5NG108800, Pavir.5NG109700, Pavir.5NG110400, Pavir.5NG110500, Pavir.5NG110600, Pavir.5NG110700, Pavir.5NG110800, Pavir.5NG111000, Pavir.5NG111700, Pavir.5NG112100, Pavir.5NG112200, Pavir.5NG112300, Pavir.5NG112600,
Pavir.5NG112700, Pavir.5NG113000, Pavir.5NG113600, Pavir.5NG113800, Pavir.5NG114500, Pavir.5NG114600, Pavir.5NG114700, Pavir.5NG115100, Pavir.5NG115300, Pavir.5NG115800, Pavir.5NG116200, Pavir.5NG116300, Pavir.5NG116600, Pavir.5NG116700, Pavir.5NG117100, Pavir.5NG117200, Pavir.5NG119300, Pavir.5NG119600, Pavir.5NG119700, Pavir.5NG120300, Pavir.5NG122500, Pavir.5NG122700, Pavir.5NG123000, Pavir.5NG123300, Pavir.5NG123400,
Pavir.5NG123500, Pavir.5NG124100, Pavir.5NG124200, Pavir.5NG124500, Pavir.5NG124900, Pavir.5NG126000, Pavir.5NG126500, Pavir.5NG127800, Pavir.5NG128200, Pavir.5NG129500, Pavir.5NG129700, Pavir.5NG130900, Pavir.5NG132000, Pavir.5NG132100, Pavir.5NG132200, Pavir.5NG132300, Pavir.5NG135100, Pavir.5NG135400, Pavir.5NG135600, Pavir.5NG136800, Pavir.5NG138800, Pavir.5NG139300, Pavir.5NG140400, Pavir.5NG140600, Pavir.5NG141600,
Pavir.5NG142100, Pavir.5NG142600, Pavir.5NG143000, Pavir.5NG143500, Pavir.5NG145300, Pavir.5NG145400, Pavir.5NG145500, Pavir.5NG145700, Pavir.5NG145800, Pavir.5NG146100, Pavir.5NG147400, Pavir.5NG147500, Pavir.5NG147700, Pavir.5NG147800, Pavir.5NG149000, Pavir.5NG149300, Pavir.5NG150200, Pavir.5NG150300, Pavir.5NG150400, Pavir.5NG151400, Pavir.5NG151500, Pavir.5NG151600, Pavir.5NG152100, Pavir.5NG153600, Pavir.5NG153700,
Pavir.5NG153800, Pavir.5NG154100, Pavir.5NG154300, Pavir.5NG154500, Pavir.5NG154800, Pavir.5NG154900, Pavir.5NG155300, Pavir.5NG155500, Pavir.5NG155700, Pavir.5NG155900, Pavir.5NG156000, Pavir.5NG156300, Pavir.5NG156400, Pavir.5NG156800, Pavir.5NG156900, Pavir.5NG157000, Pavir.5NG159400, Pavir.5NG159500, Pavir.5NG160300, Pavir.5NG160700, Pavir.5NG160900, Pavir.5NG161000, Pavir.5NG163900, Pavir.5NG164100, Pavir.5NG165400,
Pavir.5NG166200, Pavir.5NG166300, Pavir.5NG166800, Pavir.5NG167400, Pavir.5NG168000, Pavir.5NG168200, Pavir.5NG168300, Pavir.5NG168600, Pavir.5NG169100, Pavir.5NG169500, Pavir.5NG170200, Pavir.5NG170500, Pavir.5NG171200, Pavir.5NG171400, Pavir.5NG171600, Pavir.5NG172100, Pavir.5NG173100, Pavir.5NG173200, Pavir.5NG173400, Pavir.5NG173600, Pavir.5NG175700, Pavir.5NG176100, Pavir.5NG176300, Pavir.5NG176400, Pavir.5NG176900,
Pavir.5NG177500, Pavir.5NG178300, Pavir.5NG178900, Pavir.5NG179400, Pavir.5NG180500, Pavir.5NG180800, Pavir.5NG181300, Pavir.5NG182200, Pavir.5NG182600, Pavir.5NG182800, Pavir.5NG184100, Pavir.5NG184200, Pavir.5NG184600, Pavir.5NG184700, Pavir.5NG184800, Pavir.5NG184900, Pavir.5NG186000, Pavir.5NG186300, Pavir.5NG186900, Pavir.5NG187000, Pavir.5NG187800, Pavir.5NG188000, Pavir.5NG188100, Pavir.5NG188400, Pavir.5NG188700,
Pavir.5NG191100, Pavir.5NG191300, Pavir.5NG191500, Pavir.5NG192300, Pavir.5NG192900, Pavir.5NG193100, Pavir.5NG193900, Pavir.5NG194100, Pavir.5NG194200, Pavir.5NG194800, Pavir.5NG195100, Pavir.5NG195400, Pavir.5NG195900, Pavir.5NG196900, Pavir.5NG198000, Pavir.5NG198100, Pavir.5NG198200, Pavir.5NG198800, Pavir.5NG199100, Pavir.5NG200100, Pavir.5NG200500, Pavir.5NG200700, Pavir.5NG201000, Pavir.5NG201400, Pavir.5NG201500,
Pavir.5NG202000, Pavir.5NG202200, Pavir.5NG202500, Pavir.5NG202800, Pavir.5NG203100, Pavir.5NG204800, Pavir.5NG205500, Pavir.5NG206000, Pavir.5NG206800, Pavir.5NG207700, Pavir.5NG208900, Pavir.5NG209400, Pavir.5NG209700, Pavir.5NG209900, Pavir.5NG210500, Pavir.5NG210600, Pavir.5NG210800, Pavir.5NG211200, Pavir.5NG211600, Pavir.5NG212900, Pavir.5NG214600, Pavir.5NG216700, Pavir.5NG217400, Pavir.5NG217700, Pavir.5NG217800,
Pavir.5NG220000, Pavir.5NG220200, Pavir.5NG220300, Pavir.5NG220400, Pavir.5NG221400, Pavir.5NG222600, Pavir.5NG222800, Pavir.5NG223500, Pavir.5NG223800, Pavir.5NG224500, Pavir.5NG225600, Pavir.5NG226200, Pavir.5NG226300, Pavir.5NG226400, Pavir.5NG226900, Pavir.5NG228400, Pavir.5NG229000, Pavir.5NG229200, Pavir.5NG229800, Pavir.5NG230600, Pavir.5NG231600, Pavir.5NG232400, Pavir.5NG232500, Pavir.5NG232800, Pavir.5NG235200,
Pavir.5NG235600, Pavir.5NG235900, Pavir.5NG237200, Pavir.5NG237400, Pavir.5NG237500, Pavir.5NG238100, Pavir.5NG239100, Pavir.5NG239300, Pavir.5NG239400, Pavir.5NG239500, Pavir.5NG240200, Pavir.5NG240300, Pavir.5NG240400, Pavir.5NG240900, Pavir.5NG241600, Pavir.5NG242200, Pavir.5NG242800, Pavir.5NG243000, Pavir.5NG243100, Pavir.5NG243500, Pavir.5NG243600, Pavir.5NG244100, Pavir.5NG244200, Pavir.5NG244900, Pavir.5NG245100,
Pavir.5NG245800, Pavir.5NG245900, Pavir.5NG246200, Pavir.5NG247000, Pavir.5NG247400, Pavir.5NG247900, Pavir.5NG248800, Pavir.5NG251700, Pavir.5NG252700, Pavir.5NG254700, Pavir.5NG255800, Pavir.5NG256000, Pavir.5NG256200, Pavir.5NG256300, Pavir.5NG256800, Pavir.5NG257000, Pavir.5NG258400, Pavir.5NG258900, Pavir.5NG259300, Pavir.5NG259400, Pavir.5NG260000, Pavir.5NG261200, Pavir.5NG261300, Pavir.5NG261500, Pavir.5NG263300,
Pavir.5NG264700, Pavir.5NG265500, Pavir.5NG266700, Pavir.5NG266800, Pavir.5NG266900, Pavir.5NG267300, Pavir.5NG267500, Pavir.5NG268100, Pavir.5NG268800, Pavir.5NG269100, Pavir.5NG269900, Pavir.5NG270000, Pavir.5NG271000, Pavir.5NG271100, Pavir.5NG271600, Pavir.5NG271700, Pavir.5NG273400, Pavir.5NG273900, Pavir.5NG274100, Pavir.5NG274900, Pavir.5NG275200, Pavir.5NG276300, Pavir.5NG276700, Pavir.5NG276900, Pavir.5NG277100,
Pavir.5NG277500, Pavir.5NG278500, Pavir.5NG279500, Pavir.5NG281600, Pavir.5NG282100, Pavir.5NG282300, Pavir.5NG282400, Pavir.5NG282600, Pavir.5NG282700, Pavir.5NG283100, Pavir.5NG283300, Pavir.5NG283800, Pavir.5NG284400, Pavir.5NG284800, Pavir.5NG285000, Pavir.5NG285200, Pavir.5NG285300, Pavir.5NG285600, Pavir.5NG286100, Pavir.5NG286400, Pavir.5NG286800, Pavir.5NG286900, Pavir.5NG287900, Pavir.5NG288000, Pavir.5NG288100,
Pavir.5NG288400, Pavir.5NG289000, Pavir.5NG289200, Pavir.5NG289500, Pavir.5NG289900, Pavir.5NG291100, Pavir.5NG293000, Pavir.5NG293500, Pavir.5NG293600, Pavir.5NG293700, Pavir.5NG293800, Pavir.5NG295000, Pavir.5NG295700, Pavir.5NG297000, Pavir.5NG297200, Pavir.5NG297700, Pavir.5NG297900, Pavir.5NG298000, Pavir.5NG298300, Pavir.5NG298600, Pavir.5NG299700, Pavir.5NG299800, Pavir.5NG300500, Pavir.5NG300800, Pavir.5NG301000,
Pavir.5NG301500, Pavir.5NG301700, Pavir.5NG302800, Pavir.5NG303400, Pavir.5NG304300, Pavir.5NG304800, Pavir.5NG305400, Pavir.5NG305500, Pavir.5NG306800, Pavir.5NG307100, Pavir.5NG307700, Pavir.5NG309500, Pavir.5NG310600, Pavir.5NG311700, Pavir.5NG312200, Pavir.5NG312400, Pavir.5NG312500, Pavir.5NG312800, Pavir.5NG313100, Pavir.5NG314100, Pavir.5NG314700, Pavir.5NG315500, Pavir.5NG315600, Pavir.5NG315700, Pavir.5NG316000,
Pavir.5NG316300, Pavir.5NG316400, Pavir.5NG316500, Pavir.5NG317500, Pavir.5NG317900, Pavir.5NG318400, Pavir.5NG318800, Pavir.5NG318900, Pavir.5NG319600, Pavir.5NG321300, Pavir.5NG321400, Pavir.5NG322400, Pavir.5NG322800, Pavir.5NG323400, Pavir.5NG324000, Pavir.5NG326000, Pavir.5NG326200, Pavir.5NG326600, Pavir.5NG327200, Pavir.5NG327700, Pavir.5NG328200, Pavir.5NG328300, Pavir.5NG328700, Pavir.5NG329200, Pavir.5NG329500,
Pavir.5NG329600, Pavir.5NG330100, Pavir.5NG331200, Pavir.5NG331300, Pavir.5NG331500, Pavir.5NG331700, Pavir.5NG332100, Pavir.5NG332200, Pavir.5NG332400, Pavir.5NG332500, Pavir.5NG333700, Pavir.5NG334000, Pavir.5NG334200, Pavir.5NG335000, Pavir.5NG335400, Pavir.5NG335900, Pavir.5NG337300, Pavir.5NG337700, Pavir.5NG338000, Pavir.5NG338200, Pavir.5NG339200, Pavir.5NG339900, Pavir.5NG341500, Pavir.5NG341600, Pavir.5NG341800,
Pavir.5NG342500, Pavir.5NG343000, Pavir.5NG343600, Pavir.5NG344000, Pavir.5NG344400, Pavir.5NG345800, Pavir.5NG345900, Pavir.5NG346000, Pavir.5NG346400, Pavir.5NG346800, Pavir.5NG348000, Pavir.5NG349100, Pavir.5NG349200, Pavir.5NG349800, Pavir.5NG350700, Pavir.5NG351600, Pavir.5NG351700, Pavir.5NG354400, Pavir.5NG354500, Pavir.5NG354600, Pavir.5NG354900, Pavir.5NG355400, Pavir.5NG356300, Pavir.5NG357700, Pavir.5NG358400,
Pavir.5NG359100, Pavir.5NG359300, Pavir.5NG359600, Pavir.5NG359700, Pavir.5NG360000, Pavir.5NG361700, Pavir.5NG361900, Pavir.5NG363500, Pavir.5NG364400, Pavir.5NG364600, Pavir.5NG364700, Pavir.5NG364900, Pavir.5NG366100, Pavir.5NG366400, Pavir.5NG366500, Pavir.5NG366900, Pavir.5NG367000, Pavir.5NG368400, Pavir.5NG368600, Pavir.5NG368800, Pavir.5NG371800, Pavir.5NG372300, Pavir.5NG372400, Pavir.5NG372600, Pavir.5NG372700,
Pavir.5NG372800, Pavir.5NG373500, Pavir.5NG373600, Pavir.5NG373800, Pavir.5NG374300, Pavir.5NG374500, Pavir.5NG374600, Pavir.5NG375000, Pavir.5NG375100, Pavir.5NG375200, Pavir.5NG375500, Pavir.5NG375600, Pavir.5NG375800, Pavir.5NG376100, Pavir.5NG377400, Pavir.5NG377800, Pavir.5NG379000, Pavir.5NG379700, Pavir.5NG379800, Pavir.5NG381700, Pavir.5NG382000, Pavir.5NG383000, Pavir.5NG383100, Pavir.5NG383700, Pavir.5NG384100,
Pavir.5NG384200, Pavir.5NG384400, Pavir.5NG384900, Pavir.5NG385400, Pavir.5NG385500, Pavir.5NG385900, Pavir.5NG386100, Pavir.5NG386200, Pavir.5NG387100, Pavir.5NG387200, Pavir.5NG388400, Pavir.5NG388600, Pavir.5NG388700, Pavir.5NG389800, Pavir.5NG390100, Pavir.5NG390300, Pavir.5NG390600, Pavir.5NG391500, Pavir.5NG392000, Pavir.5NG393000, Pavir.5NG393300, Pavir.5NG393700, Pavir.5NG394300, Pavir.5NG394500, Pavir.5NG394800,
Pavir.5NG395400, Pavir.5NG395900, Pavir.5NG396300, Pavir.5NG396600, Pavir.5NG396800, Pavir.5NG397300, Pavir.5NG399500, Pavir.5NG399600, Pavir.5NG399700, Pavir.5NG402100, Pavir.5NG403800, Pavir.5NG404300, Pavir.5NG404500, Pavir.5NG405600, Pavir.5NG407800, Pavir.5NG407900, Pavir.5NG408400, Pavir.5NG408600, Pavir.5NG409000, Pavir.5NG409100, Pavir.5NG409200, Pavir.5NG409300, Pavir.5NG409400, Pavir.5NG410300, Pavir.5NG412100,
Pavir.5NG413300, Pavir.5NG413700, Pavir.5NG414200, Pavir.5NG414600, Pavir.5NG415100, Pavir.5NG416000, Pavir.5NG416900, Pavir.5NG417700, Pavir.5NG418200, Pavir.5NG418300, Pavir.5NG418600, Pavir.5NG419900, Pavir.5NG420000, Pavir.5NG420600, Pavir.5NG421000, Pavir.5NG421200, Pavir.5NG421800, Pavir.5NG422400, Pavir.5NG423200, Pavir.5NG423700, Pavir.5NG424000, Pavir.5NG424100, Pavir.5NG424900, Pavir.5NG425900, Pavir.5NG426900,
Pavir.5NG427000, Pavir.5NG427100, Pavir.5NG427700, Pavir.5NG427800, Pavir.5NG429800, Pavir.5NG430400, Pavir.5NG431900, Pavir.5NG432300, Pavir.5NG433000, Pavir.5NG433300, Pavir.5NG433900, Pavir.5NG434300, Pavir.5NG435200, Pavir.5NG435600, Pavir.5NG435800, Pavir.5NG436000, Pavir.5NG436300, Pavir.5NG436600, Pavir.5NG436700, Pavir.5NG437000, Pavir.5NG437400, Pavir.5NG438800, Pavir.5NG439100, Pavir.5NG439700, Pavir.5NG441100,
Pavir.5NG441200, Pavir.5NG441500, Pavir.5NG441800, Pavir.5NG442600, Pavir.5NG443300, Pavir.5NG444200, Pavir.5NG444300, Pavir.5NG446100, Pavir.5NG446300, Pavir.5NG446600, Pavir.5NG447700, Pavir.5NG449800, Pavir.5NG450200, Pavir.5NG450800, Pavir.5NG451000, Pavir.5NG451200, Pavir.5NG451400, Pavir.5NG451500, Pavir.5NG452700, Pavir.5NG453900, Pavir.5NG454400, Pavir.5NG454700, Pavir.5NG454900, Pavir.5NG455000, Pavir.5NG456400,
Pavir.5NG456700, Pavir.5NG456900, Pavir.5NG457200, Pavir.5NG457500, Pavir.5NG457600, Pavir.5NG457700, Pavir.5NG457800, Pavir.5NG459100, Pavir.5NG459800, Pavir.5NG460100, Pavir.5NG460300, Pavir.5NG460900, Pavir.5NG461000, Pavir.5NG462500, Pavir.5NG463400, Pavir.5NG463600, Pavir.5NG463900, Pavir.5NG464400, Pavir.5NG464500, Pavir.5NG464700, Pavir.5NG464900, Pavir.5NG465000, Pavir.5NG465100, Pavir.5NG465200, Pavir.5NG465400,
Pavir.5NG466100, Pavir.5NG468500, Pavir.5NG469400, Pavir.5NG469700, Pavir.5NG472100, Pavir.5NG473600, Pavir.5NG473700, Pavir.5NG474300, Pavir.5NG475600, Pavir.5NG475700, Pavir.5NG476000, Pavir.5NG476900, Pavir.5NG477000, Pavir.5NG477400, Pavir.5NG478700, Pavir.5NG478900, Pavir.5NG479100, Pavir.5NG479300, Pavir.5NG479500, Pavir.5NG479800, Pavir.5NG480400, Pavir.5NG480500, Pavir.5NG480600, Pavir.5NG481600, Pavir.5NG481700,
Pavir.5NG481900, Pavir.5NG482800, Pavir.5NG484000, Pavir.5NG484700, Pavir.5NG484800, Pavir.5NG486400, Pavir.5NG486700, Pavir.5NG488500, Pavir.5NG489200, Pavir.5NG490000, Pavir.5NG490300, Pavir.5NG490700, Pavir.5NG491000, Pavir.5NG492100, Pavir.5NG492600, Pavir.5NG493000, Pavir.5NG493900, Pavir.5NG494700, Pavir.5NG494800, Pavir.5NG495300, Pavir.5NG496600, Pavir.5NG497300, Pavir.5NG498700, Pavir.5NG500100, Pavir.5NG500200,
Pavir.5NG500300, Pavir.5NG502100, Pavir.5NG502700, Pavir.5NG503000, Pavir.5NG503200, Pavir.5NG503700, Pavir.5NG503900, Pavir.5NG504600, Pavir.5NG504700, Pavir.5NG504800, Pavir.5NG504900, Pavir.5NG505000, Pavir.5NG506000, Pavir.5NG507000, Pavir.5NG507200, Pavir.5NG507600, Pavir.5NG508400, Pavir.5NG508600, Pavir.5NG508700, Pavir.5NG508800, Pavir.5NG511200, Pavir.5NG511300, Pavir.5NG512000, Pavir.5NG512200, Pavir.5NG513000,
Pavir.5NG513400, Pavir.5NG514200, Pavir.5NG514500, Pavir.5NG514900, Pavir.5NG515200, Pavir.5NG515800, Pavir.5NG516800, Pavir.5NG517300, Pavir.5NG517800, Pavir.5NG518600, Pavir.5NG519000, Pavir.5NG519500, Pavir.5NG520000, Pavir.5NG522000, Pavir.5NG523700, Pavir.5NG524700, Pavir.5NG524800, Pavir.5NG525800, Pavir.5NG526400, Pavir.5NG526500, Pavir.5NG526700, Pavir.5NG527100, Pavir.5NG527900, Pavir.5NG528100, Pavir.5NG528300,
Pavir.5NG528400, Pavir.5NG529500, Pavir.5NG531800, Pavir.5NG532700, Pavir.5NG533000, Pavir.5NG533100, Pavir.5NG533600, Pavir.5NG533700, Pavir.5NG533800, Pavir.5NG534400, Pavir.5NG534500, Pavir.5NG534600, Pavir.5NG534700, Pavir.5NG534900, Pavir.5NG535100, Pavir.5NG535200, Pavir.5NG535700, Pavir.5NG535800, Pavir.5NG535900, Pavir.5NG536400, Pavir.5NG536600, Pavir.5NG536900, Pavir.5NG537100, Pavir.5NG537200, Pavir.5NG537400,
Pavir.5NG538700, Pavir.5NG539000, Pavir.5NG539100, Pavir.5NG539600, Pavir.5NG539700, Pavir.5NG540100, Pavir.5NG540300, Pavir.5NG540400, Pavir.5NG540600, Pavir.5NG540900, Pavir.5NG541000, Pavir.5NG542300, Pavir.5NG543000, Pavir.5NG543300, Pavir.5NG543500, Pavir.5NG544300, Pavir.5NG544600, Pavir.5NG546300, Pavir.5NG546800, Pavir.5NG547100, Pavir.5NG547500, Pavir.5NG548800, Pavir.5NG548900, Pavir.5NG549200, Pavir.5NG549300,
Pavir.5NG549500, Pavir.5NG549800, Pavir.5NG549900, Pavir.5NG550500, Pavir.5NG550900, Pavir.5NG551000, Pavir.5NG551100, Pavir.5NG551200, Pavir.5NG551300, Pavir.5NG552200, Pavir.5NG552600, Pavir.5NG552800, Pavir.5NG553200, Pavir.5NG553600, Pavir.5NG554500, Pavir.5NG555500, Pavir.5NG556900, Pavir.5NG557600, Pavir.5NG557700, Pavir.5NG558600, Pavir.5NG559100, Pavir.5NG560200, Pavir.5NG560400, Pavir.5NG560600, Pavir.5NG560700,
Pavir.5NG560800, Pavir.5NG561100, Pavir.5NG561600, Pavir.5NG562200, Pavir.5NG562300, Pavir.5NG563200, Pavir.5NG563600, Pavir.5NG564400, Pavir.5NG564500, Pavir.5NG564900, Pavir.5NG565800, Pavir.5NG566100, Pavir.5NG566400, Pavir.5NG567800, Pavir.5NG568200, Pavir.5NG569000, Pavir.5NG569900, Pavir.5NG571000, Pavir.5NG571200, Pavir.5NG571500, Pavir.5NG571600, Pavir.5NG571700, Pavir.5NG572300, Pavir.5NG572600, Pavir.5NG572700
